Organism: Actinidia chinensis
Source: MapMan bin assignment (PLAZA 5.0)

Genes assigned to this bin (1):
- Actinidia22973

MapMan bin: DNA damage response > base excision repair (BER) > apurinic/apyrimidinic (AP) endonuclease activities > AP-endonuclease (APE2)
Identifier: 14.5.10.2
Parent bin: DNA damage response > base excision repair (BER) > apurinic/apyrimidinic (AP) endonuclease activities
